Riboflavin biosynthesis in Pseudomonas jinjuensis

Class: Cofactor biosynthesis. Proteins placed by automatic annotation (unreviewed entries).

Sub-pathway: 2-hydroxy-3-oxobutyl phosphate from D-ribulose 5-phosphate
Step 1 of 1: 3,4-dihydroxy-2-butanone-4-phosphate synthase (EC 4.1.99.12). Genes: ribB (SAMN05216193_104107, A0A1H0D1X1), ribB (SAMN05216193_1078, A0A1H0G116)
  D-ribulose 5-phosphate = (2S)-2-hydroxy-3-oxobutyl phosphate + formate + H(+) [RHEA:18457]

Sub-pathway: 5-amino-6-(D-ribitylamino)uracil from GTP
Step 1 of 4: GTP cyclohydrolase II (EC 3.5.4.25). Genes: ribA (SAMN05216193_10719, A0A1H0G1Y1)
  GTP + 4 H2O = 2,5-diamino-6-hydroxy-4-(5-phosphoribosylamino)-pyrimidine + formate + 2 phosphate + 3 H(+) [RHEA:23704]
Step 2 of 4: diaminohydroxyphosphoribosylaminopyrimidine deaminase (EC 3.5.4.26); 5-amino-6-(5-phosphoribosylamino)uracil reductase (EC 1.1.1.193). Genes: SAMN05216193_1075 (A0A1H0G102)
  2,5-diamino-6-hydroxy-4-(5-phosphoribosylamino)-pyrimidine + H2O + H(+) = 5-amino-6-(5-phospho-D-ribosylamino)uracil + NH4(+) [RHEA:21868]
  5-amino-6-(5-phospho-D-ribitylamino)uracil + NADP(+) = 5-amino-6-(5-phospho-D-ribosylamino)uracil + NADPH + H(+) [RHEA:17845]

Sub-pathway: riboflavin from 2-hydroxy-3-oxobutyl phosphate and 5-amino-6-(D-ribitylamino)uracil
Step 1 of 2: 6,7-dimethyl-8-ribityllumazine synthase (EC 2.5.1.78). Genes: ribH (SAMN05216193_1079, A0A1H0G164)
  (2S)-2-hydroxy-3-oxobutyl phosphate + 5-amino-6-(D-ribitylamino)uracil = 6,7-dimethyl-8-(1-D-ribityl)lumazine + phosphate + 2 H2O + H(+) [RHEA:26152]
